A KEGG organism pathway
Organism: Pieris rapae (cabbage white) (Eukaryotes > Animals > Insects > Lepidoptera)
The steps and any description are KEGG's general ones. This genome's genes are matched to them by orthology.

Interactions and regulation (reference wiring, genes placed by orthology):
PAN2 binds PAN3.
Pabp binds Tob.
Pabp activates PAN3 by binding.
Pabp activates Pop2/111001983 [CNOT7_8].

Genes:
Dcps (111000036): m7GpppX diphosphatase [K12584; EC 3.6.1.59]
Csl4 (110991812): exosome complex component CSL4 [K07573]
Rrp4 (111004281): exosome complex component RRP4 [K03679]
Rrp40 (110997156): exosome complex component RRP40 [K03681]
110996564: exosome complex component RRP43 [K12586]
111002031: exosome complex component MTR3 isoform X1 [K12587]
Rrp42 (110994906): exosome complex component RRP42 [K12589]
Ski6 (110995112): exosome complex component RRP41 [K11600]
Rrp46 (111001195): exosome complex component RRP46 [K12590]
Rrp45 (123689910): exosome complex component RRP45 [K03678]
Rrp6 (110993970): exosome component 10 [K12591; EC 3.1.13.-]
110996395: non-canonical poly(A) RNA polymerase protein Trf4-1-like [K03514; EC 2.7.7.19]
Mtr4 (111003836): exosome RNA helicase MTR4 [K12598; EC 5.6.2.6]
tst (110997451): helicase SKI2W [K12599; EC 5.6.2.6]
110991567: tetratricopeptide repeat protein 37 [K12600]
111003983: WD repeat-containing protein 61 [K12602]
111003998: WD repeat-containing protein 61 [K12602]
twin (110999867): CCR4-NOT transcription complex subunit 6 isoform X1 [K12603; EC 3.1.13.4]
Not1 (110996562): CCR4-NOT transcription complex subunit 1 [K12604]
Not1 (110999335): CCR4-NOT transcription complex subunit 1 isoform X1 [K12604]
Rga (110995381): CCR4-NOT transcription complex subunit 2 isoform X1 [K12605]
Not3 (111004127): CCR4-NOT transcription complex subunit 3 isoform X1 [K12580]
Cnot4 (111001247): uncharacterized protein LOC111001247 [K10643; EC 2.3.2.27]
Pop2 (111001981): CCR4-NOT transcription complex subunit 7 [K12581]
111001983: CCR4-NOT transcription complex subunit 7 isoform X1 [K12581]
Rcd-1 (110992435): CCR4-NOT transcription complex subunit 9 [K12606]
Not10 (110998344): CCR4-NOT transcription complex subunit 10 [K12607]
Rhau (111000332): ATP-dependent DNA/RNA helicase DHX36 [K14442; EC 5.6.2.6]
110996906: pre-piRNA 3'-exonuclease trimmer [K01148; EC 3.1.13.4]
Parn (110997110): poly(A)-specific ribonuclease PARN [K01148; EC 3.1.13.4]
Tob (110994602): protein Tob1 [K14443]
Pabp (111003235): polyadenylate-binding protein 1-A [K13126]
PAN2 (110995225): PAN2-PAN3 deadenylation complex catalytic subunit PAN2 isoform X1 [K12571; EC 3.1.13.4]
PAN3 (110998148): PAN2-PAN3 deadenylation complex subunit PAN3 [K12572]
DCP1 (110993051): mRNA-decapping enzyme 1B [K12611; EC 3.-.-.-]
DCP2 (111003278): m7GpppN-mRNA hydrolase [K12613; EC 3.6.1.62]
Edc3 (110995523): enhancer of mRNA-decapping protein 3 [K12615]
Ge-1 (110991272): enhancer of mRNA-decapping protein 4 [K12616]
pcm (110997731): 5'-3' exoribonuclease 1 [K12618; EC 3.1.13.-]
Rat1 (111003936): 5'-3' exoribonuclease 2 homolog [K12619; EC 3.1.13.-]
LSm1 (110993282): U6 snRNA-associated Sm-like protein LSm1 [K12620]
111000712: U6 snRNA-associated Sm-like protein LSm2 [K12621]
LSm3 (110997245): U6 snRNA-associated Sm-like protein LSm3 [K12622]
110992161: U6 snRNA-associated Sm-like protein LSm5 [K12624]
110995086: U6 snRNA-associated Sm-like protein LSm6 [K12625]
LSm7 (110999191): U6 snRNA-associated Sm-like protein LSm7 [K12626]
111001152: U6 snRNA-associated Sm-like protein LSm8 [K12627]
Eno (110995142): enolase [K01689; EC 4.2.1.11]
110997366: enolase-like [K01689; EC 4.2.1.11]
PNPase (111001658): polyribonucleotide nucleotidyltransferase 1, mitochondrial [K00962; EC 2.7.7.8]
Pfk (111004100): ATP-dependent 6-phosphofructokinase isoform X2 [K00850; EC 2.7.1.11]
Hsc70-5 (110992825): heat shock 70 kDa protein cognate 5 [K04043]
110993743: heat shock protein 60A [K04077; EC 5.6.1.7]
110994055: 63 kDa chaperonin, mitochondrial-like [K04077; EC 5.6.1.7]

Name of this pathway: RNA degradation - Pieris rapae (cabbage white)
KEGG pathway prap03018
Class: Genetic Information Processing > Folding, sorting and degradation
